A KEGG organism pathway
Organism: Rana temporaria (common frog) (Eukaryotes > Animals > Amphibians > Anura)
Derived from the reference map by orthology, which does not show that the pathway is active here.

Genes
  TYRO3 (120921126): tyrosine-protein kinase receptor TYRO3 isoform X1 [K05116; EC 2.7.10.1]
  120930913: perlucin-like protein isoform X1 [K06563]
  120931037: hepatic lectin-like [K06563]
  120933210: hepatic lectin-like isoform X1 [K06563]
  120933212: CD209 antigen-like protein C isoform X1 [K06563]
  120933214: perlucin-like protein [K06563]
  120933259: hepatic lectin-like isoform X1 [K06563]
  PHB1 (120919553): prohibitin 1 [K17080]
  120932639: hepatitis A virus cellular receptor 1 homolog [K20413]
  120932641: hepatitis A virus cellular receptor 1 homolog isoform X1 [K20413]
  MXRA8 (120915396): matrix remodeling-associated protein 8 [K24402]

Name of this pathway: Virion - Flavivirus and Alphavirus - Rana temporaria (common frog)
KEGG pathway rtem03264
Class: Genetic Information Processing > Information processing in viruses
